A KEGG organism pathway
Organism: Peromyscus maniculatus bairdii (prairie deer mouse) (Eukaryotes > Animals > Mammals > Rodents)
The steps and any description are KEGG's general ones. This genome's genes are matched to them by orthology.
Only part of this genome's gene assignments is listed here.

Interactions and regulation (reference wiring, genes placed by orthology)
  Key: -> activation, -| inhibition, => induced expression, =| repressed expression, --- binding, -+- dissociation, ..> indirect effect, -/- lost interaction, ... state change.
  Nicotine -> 102923597 [CHRNA7]; Chrna4/Chrnb2; Chrna3/Chrnb4; Chrna3/Chrnb2
  Chrna4/Chrnb2 -> Jak2
  Jak2 -> Stat3
  Stat3 => Ikbke; Ccnd1
  102923597 [CHRNA7] -> Arrb1/Arrb2; Jak2
  Arrb1/Arrb2 -> Src
  Src -> Raf1
  Raf1 -> Rb1
  Rb1 -/- E2f1
  E2f1 => Birc5; Xiap; Cdc6; Cdc25a
  4-(N-Nitrosomethylamino)-1-(3-pyridyl)-1-butanone -> 102923597 [CHRNA7]; Chrna4/Chrnb2; Chrna3/Chrnb4; Chrna3/Chrnb2
  N'-Nitrosonornicotine -> 102923597 [CHRNA7]; Chrna4/Chrnb2; Chrna3/Chrnb4; Chrna3/Chrnb2
  Calcium cation -> Pik3cb group (Pik3cb, Pik3ca, Pik3cd, Pik3r1, Pik3r2, Pik3r3); Hras/Kras/Nras
  Pik3cb group -> Phosphatidylinositol-3,4,5-trisphosphate
  Phosphatidylinositol-3,4,5-trisphosphate -> Akt1/Akt2/Akt3
  Akt1/Akt2/Akt3 -> Mtor; Nfkb1/Rela; Birc5
  Hras/Kras/Nras -> Raf1
  Raf1 -> Map2k1/Map2k2 (phosphorylation)
  Map2k1/Map2k2 -> Mapk3/Mapk1 (phosphorylation)
  Mapk3/Mapk1 -> Fos; Jun; Myc; Bcl2
  Serotonin -> Prkca/Prkcb/Prkcg (indirect effect)
  Prkca/Prkcb/Prkcg -> Raf1
  Bombesin -> Prkca/Prkcb/Prkcg (indirect effect)
  L-Adrenaline -> Adrb1/Adrb2/Adrb3
  Adrb1/Adrb2/Adrb3 -> Gnai3 group (Gnai3, Gnai1, Gnai2, 121821210 [GNAI])
  Gnai3 group -> Pik3cb group
  Akt1/Akt2/Akt3 -| Bad (phosphorylation)
  L-Noradrenaline -> Adrb1/Adrb2/Adrb3
  Adcy1 group (Adcy1, Adcy2, Adcy3, Adcy4, Adcy5, Adcy6, Adcy7, Adcy8, Adcy9) -> 3',5'-Cyclic AMP
  3',5'-Cyclic AMP -> Prkaca/Prkacb
  Prkaca/Prkacb -> Creb1 group (Creb1, Atf2, Atf4, Creb3l2, Creb3l1, Creb3, Creb3l3, Creb3l4, Creb5, Atf6b) (phosphorylation)
  Nicotine -> Adrb1/Adrb2/Adrb3; Chrna9
  Chrna9 -> Pik3cb group
  Pik3cb group -> Rps6ka3 group (Rps6ka3, Rps6ka1, Rps6ka2, Rps6ka6)
  Akt1/Akt2/Akt3 -> Esr1/Esr2 (phosphorylation)
  Rps6ka3 group -> Esr1/Esr2
  4-(N-Nitrosomethylamino)-1-(3-pyridyl)-1-butanone -> Adrb1/Adrb2/Adrb3; Chrna9
  Bisphenol A -> Esr1/Esr2
  Esr1/Esr2 -> Src
  Src -> Hras/Kras/Nras
  Mapk3/Mapk1 -> Esr1/Esr2 (phosphorylation)
  Estradiol-17beta -> Esr1/Esr2
  Bisphenol A -> Egfr
  Egfr -> Grb2
  Grb2 -> Sos2/Sos1
  Sos2/Sos1 -> Hras/Kras/Nras
  the complex of Vdr/Fos/Jun + Esr1/Esr2 => Chrna9; Ccnd3
  Arsenite/Sodium arsenite -> Egfr
  Egfr -> Pik3cb group
  Akt1/Akt2/Akt3 -> Mtor (indirect effect)
  Mtor -| Eif4ebp1 (phosphorylation)
  Mtor -> Rps6kb2/Rps6kb1 (phosphorylation)
  Progesterone -> Paqr7/Paqr8; Pgr; Ar
  Paqr7/Paqr8 -> Pik3cb group
  Medroxyprogesterone acetate -> Paqr7/Paqr8; the complex of Pgr + Src; Pgr; Ar
  the complex of Pgr + Src -> Pik3cb group; Grb2
  Pgr => Ccnd1; Tnfsf11; Stat5b/102928774 [STAT5A]; Bcl6; Klf4; Wnt1; Notch2; Jag1
  Esr1/Esr2 => Egf; Fgf5 group (Fgf5, Fgf9, Fgf20, Fgf3, Fgf4, Fgf18, Fgf22, Fgf10, Fgf7, Fgf17, Fgf8, Fgf16, Fgf6); Dll4/Dll3/Dll1
  2,3,7,8-Tetrachlorodibenzodioxin -> Ahr
  Benzo[a]pyrene -> Ahr
  Hexachlorobenzene -> Ahr
  3,3',4,4',5-Pentachlorobiphenyl -> Ahr
  the complex of Ahr + Arnt => Cyp1a1; Cyp1b1; Ephx2/Ephx3/Ephx4; 102926942 [CYP2B]
  Bis(2-ethylhexyl)phthalate -> Ppara
  Di(2-ethylhexyl) adipate -> Ppara
  Nafenopin -> Ppara
  Clofibrate -> Ppara
  Gemfibrozil -> Ppara
  Trichloroacetate -> Ppara
  Rxra/Rxrb/Rxrg => 102926942 [CYP2B]; Cyp1a1/102908284 [CYP1A2]
  Ppara --- Rxra/Rxrb/Rxrg

Genes
  Pik3cb (102906892): phosphatidylinositol-4,5-bisphosphate 3-kinase catalytic subunit alpha/beta/delta [K00922; EC 2.7.1.153]
  Pik3ca (102918619): phosphatidylinositol-4,5-bisphosphate 3-kinase catalytic subunit alpha/beta/delta [K00922; EC 2.7.1.153]
  Pik3cd (102928290): phosphatidylinositol-4,5-bisphosphate 3-kinase catalytic subunit alpha/beta/delta [K00922; EC 2.7.1.153]
  Bad (102907851): Bcl-2-antagonist of cell death [K02158]
  Bcl2 (102924085): apoptosis regulator Bcl-2 [K02161]
  Cdc6 (102903556): cell division control protein 6 [K02213]
  Nfkb1 (102922508): nuclear factor NF-kappa-B p105 subunit [K02580]
  Pik3r1 (102905601): phosphoinositide-3-kinase regulatory subunit alpha/beta/delta [K02649]
  Pik3r2 (102908587): phosphoinositide-3-kinase regulatory subunit alpha/beta/delta [K02649]
  Pik3r3 (102926430): phosphoinositide-3-kinase regulatory subunit alpha/beta/delta [K02649]
  Prkca (102912068): (RefSeq) protein kinase C alpha type isoform X1 [K02677; EC 2.7.11.13]
  Hras (102905357): GTPase HRas [K02833]
  Sos2 (102904772): son of sevenless [K03099]
  Sos1 (102907762): son of sevenless [K03099]
  Wnt1 (102913883): wingless-type MMTV integration site family, member 1 [K03209]
  Adrb1 (102903709): adrenergic receptor beta-1 [K04141]
  Adrb2 (102921054): adrenergic receptor beta-2 [K04142]
  Adrb3 (102925544): adrenergic receptor beta-3 [K04143]
  Cacna1a (102908012): voltage-dependent calcium channel P/Q type alpha-1A [K04344]
  Prkaca (102906259): (RefSeq) cAMP-dependent protein kinase catalytic subunit alpha isoform X1 [K04345; EC 2.7.11.11]
  Prkacb (102911827): (RefSeq) cAMP-dependent protein kinase catalytic subunit beta isoform X1 [K04345; EC 2.7.11.11]
  Egf (102910497): epidermal growth factor [K04357]
  Fgf5 (102904320): fibroblast growth factor [K04358]
  Fgf9 (102905082): fibroblast growth factor [K04358]
  Fgf20 (102910099): fibroblast growth factor [K04358]
  Fgf3 (102913797): fibroblast growth factor [K04358]
  Fgf4 (102914108): fibroblast growth factor [K04358]
  Fgf18 (102914221): fibroblast growth factor [K04358]
  Fgf22 (102915154): fibroblast growth factor [K04358]
  Fgf10 (102917154): fibroblast growth factor [K04358]
  Fgf7 (102918434): fibroblast growth factor [K04358]
  Fgf17 (102925105): fibroblast growth factor [K04358]
  Fgf8 (102925513): fibroblast growth factor [K04358]
  Fgf16 (102927772): fibroblast growth factor [K04358]
  Fgf6 (102928049): fibroblast growth factor [K04358]
  Egfr (102910428): (RefSeq) epidermal growth factor receptor isoform X1 [K04361; EC 2.7.10.1]
  Grb2 (102905749): growth factor receptor-bound protein 2 [K04364]
  Raf1 (102913391): (RefSeq) RAF proto-oncogene serine\/threonine-protein kinase [K04366; EC 2.7.11.1]
  Map2k1 (102908507): (RefSeq) dual specificity mitogen-activated protein kinase kinase 1 isoform X1 [K04368; EC 2.7.12.2]
  Map2k2 (102918665): (RefSeq) dual specificity mitogen-activated protein kinase kinase 2 isoform X2 [K04369; EC 2.7.12.2]
  Mapk3 (102904106): (RefSeq) mitogen-activated protein kinase 3 [K04371; EC 2.7.11.24]
  Mapk1 (102918009): (RefSeq) mitogen-activated protein kinase 1 [K04371; EC 2.7.11.24]
  Rps6ka3 (102904189): (RefSeq) ribosomal protein S6 kinase alpha-3 isoform X2 [K04373; EC 2.7.11.1]
  Rps6ka1 (102909259): (RefSeq) ribosomal protein S6 kinase alpha-1 isoform X2 [K04373; EC 2.7.11.1]
  Rps6ka2 (102918449): (RefSeq) ribosomal protein S6 kinase alpha-2 isoform X1 [K04373; EC 2.7.11.1]
  Rps6ka6 (102918458): (RefSeq) ribosomal protein S6 kinase alpha-6 isoform X1 [K04373; EC 2.7.11.1]
  Atf4 (102903203): cyclic AMP-dependent transcription factor ATF-4 [K04374]
  Myc (102914254): Myc proto-oncogene protein [K04377]
  Fos (102918285): proto-oncogene protein c-fos [K04379]
  Arrb1 (102910574): beta-arrestin [K04439]
  Arrb2 (102914912): beta-arrestin [K04439]
  Jak2 (102921378): (RefSeq) tyrosine-protein kinase JAK2 [K04447; EC 2.7.10.2]
  Jun (102928375): transcription factor AP-1 [K04448]
  Atf2 (102910820): cyclic AMP-dependent transcription factor ATF-2 [K04450]
  Akt1 (102913956): (RefSeq) RAC-alpha serine\/threonine-protein kinase [K04456; EC 2.7.11.1]
  Akt2 (102916483): (RefSeq) RAC-beta serine\/threonine-protein kinase isoform X1 [K04456; EC 2.7.11.1]
  Akt3 (102925608): (RefSeq) RAC-gamma serine\/threonine-protein kinase isoform X1 [K04456; EC 2.7.11.1]
  Ccnd1 (102915346): G1/S-specific cyclin-D1 [K04503]
  Gnai3 (102914228): guanine nucleotide-binding protein G(i) subunit alpha [K04630]
  Gnai1 (102926351): guanine nucleotide-binding protein G(i) subunit alpha [K04630]
  Gnai2 (102928816): guanine nucleotide-binding protein G(i) subunit alpha [K04630]
  121821210: guanine nucleotide-binding protein G(i) subunit alpha [K04630]
  Rps6kb2 (102910356): (RefSeq) ribosomal protein S6 kinase beta-2 [K04688; EC 2.7.11.1]
  Rps6kb1 (102921049): (RefSeq) ribosomal protein S6 kinase beta-1 isoform X2 [K04688; EC 2.7.11.1]
  Stat3 (102928075): signal transducer and activator of transcription 3 [K04692]
  Xiap (102918994): E3 ubiquitin-protein ligase XIAP [K04725; EC 2.3.2.27]
  Rela (102921752): transcription factor p65 [K04735]
  Chrna3 (102921288): nicotinic acetylcholine receptor alpha-3 [K04805]
  Chrna4 (102903997): nicotinic acetylcholine receptor alpha-4 [K04806]
  102923597: nicotinic acetylcholine receptor alpha-7 [K04809]
  Chrna9 (102911057): nicotinic acetylcholine receptor alpha-9 [K04810]
  Chrnb2 (102909894): nicotinic acetylcholine receptor beta-2 [K04813]
  Chrnb4 (102906352): nicotinic acetylcholine receptor beta-4 [K04815]
  Cacna1b (102927836): voltage-dependent calcium channel N type alpha-1B [K04849]
  Cacna1c (102912159): voltage-dependent calcium channel L type alpha-1C [K04850]
  Cacna1d (102927026): voltage-dependent calcium channel L type alpha-1D [K04851]
  Cacna1f (102915537): voltage-dependent calcium channel L type alpha-1F [K04853]
  Cacna1s (102910259): voltage-dependent calcium channel L type alpha-1S [K04857]
  Tnfsf11 (102926733): (RefSeq) tumor necrosis factor ligand superfamily member 11 [K05473]
  Src (102903223): (RefSeq) proto-oncogene tyrosine-protein kinase Src isoform X1 [K05704; EC 2.7.10.2]
  Creb1 (102909153): cyclic AMP-responsive element-binding protein 1 [K05870]
  Dll4 (102913293): delta [K06051]
  Dll3 (102913529): delta [K06051]
  Dll1 (102922972): delta [K06051]
  Jag1 (102908045): (RefSeq) protein jagged-1 [K06052]
  Rb1 (102926964): retinoblastoma-associated protein [K06618]
  Cdc25a (102903126): (RefSeq) M-phase inducer phosphatase 1 isoform X1 [K06645; EC 3.1.3.48]
  Mtor (102909047): (RefSeq) serine\/threonine-protein kinase mTOR [K07203; EC 2.7.11.1]
  Eif4ebp1 (102925229): eukaryotic translation initiation factor 4E binding protein 1 [K07205]
  Ikbke (102917403): (RefSeq) inhibitor of nuclear factor kappa-B kinase subunit epsilon isoform X2 [K07211; EC 2.7.11.10]
  Ppara (102924114): peroxisome proliferator-activated receptor alpha [K07294]
  Cyp1a1 (102907986): cytochrome P450 family 1 subfamily A1 [K07408; EC 1.14.14.1]
  102908284: cytochrome P450 family 1 subfamily A2 [K07409; EC 1.14.14.1]
  Cyp1b1 (102906854): cytochrome P450 family 1 subfamily B1 [K07410; EC 1.14.14.1]
  102926942: cytochrome P450 family 2 subfamily B [K07412; EC 1.14.14.1]
  Kras (102914260): GTPase KRas [K07827]
  Nras (102928135): GTPase NRas [K07828]
  Adcy1 (102907490): adenylate cyclase 1 [K08041; EC 4.6.1.1]
  Adcy2 (102910192): adenylate cyclase 2 [K08042; EC 4.6.1.1]
  Adcy3 (102929035): adenylate cyclase 3 [K08043; EC 4.6.1.1]
  Adcy4 (102916432): adenylate cyclase 4 [K08044; EC 4.6.1.1]
  Adcy5 (102925762): adenylate cyclase 5 [K08045; EC 4.6.1.1]
  Adcy6 (102911359): adenylate cyclase 6 [K08046; EC 4.6.1.1]
  Adcy7 (102912717): adenylate cyclase 7 [K08047; EC 4.6.1.1]
  Adcy8 (102916089): adenylate cyclase 8 [K08048; EC 4.6.1.1]
  Adcy9 (102903436): adenylate cyclase 9 [K08049; EC 4.6.1.1]
  Rxra (102914900): retinoid X receptor alpha [K08524]
  Rxrb (102915861): retinoid X receptor beta [K08525]
  Rxrg (102907666): retinoid X receptor gamma [K08526]
  Vdr (102904311): vitamin D3 receptor [K08539]
  Esr1 (102925358): estrogen receptor alpha [K08550]
  Esr2 (102925022): estrogen receptor beta [K08551]
  Pgr (102910786): progesterone receptor [K08556]
  Ar (102921754): androgen receptor [K08557]
  Ephx2 (102903237): soluble epoxide hydrolase / lipid-phosphate phosphatase [K08726; EC 3.3.2.10, 3.1.3.76]
  Birc5 (102905312): (RefSeq) baculoviral IAP repeat-containing protein 5 [K08731]
  Creb5 (102923834): cyclic AMP-responsive element-binding protein 5 [K09047]
  Creb3l2 (102916492): cyclic AMP-responsive element-binding protein 3 [K09048]
  Creb3l1 (102917159): cyclic AMP-responsive element-binding protein 3 [K09048]
  Creb3 (102918401): cyclic AMP-responsive element-binding protein 3 [K09048]
  Creb3l3 (102919478): cyclic AMP-responsive element-binding protein 3 [K09048]
  Creb3l4 (102925975): cyclic AMP-responsive element-binding protein 3 [K09048]
  Atf6b (102908850): cyclic AMP-dependent transcription factor ATF-6 beta [K09049]
  Ahr (102911503): aryl hydrocarbon receptor [K09093]
  Arnt (102921649): aryl hydrocarbon receptor nuclear translocator [K09097]
  Hsp90b1 (102919096): heat shock protein 90kDa beta [K09487]
  Ccnd3 (102919516): G1/S-specific cyclin-D3 [K10152]
  102928774: signal transducer and activator of transcription 5A [K11223]
  Stat5b (102927579): signal transducer and activator of transcription 5B [K11224]
  Kpnb1 (102920882): (RefSeq) importin subunit beta-1 [K14293]
  Kpna6 (102917094): (RefSeq) importin subunit alpha-7 isoform X3 [K15042]
  Kpna5 (102924690): (RefSeq) importin subunit alpha-6 isoform X3 [K15042]
  Kpna7 (102912685): (RefSeq) importin subunit alpha-8 [K15043]
  Kpna2 (102919632): (RefSeq) importin subunit alpha-1 [K15043]
  Bcl6 (102920640): B-cell lymphoma 6 protein [K15618]
  E2f1 (102910616): transcription factor E2F1 [K17454]
  Aipl1 (102904507): AH receptor-interacting protein [K17767]
  Aip (102908036): AH receptor-interacting protein [K17767]
  Klf4 (102904880): krueppel-like factor 4 [K17846]
  Fgf2 (102915626): fibroblast growth factor 2 isoform X1 [K18497]
  Prkcb (102903918): (RefSeq) protein kinase C beta type isoform X2 [K19662; EC 2.7.11.13]
  Prkcg (102916546): (RefSeq) protein kinase C gamma type isoform X1 [K19663; EC 2.7.11.13]
  Notch2 (102918584): Notch 2 [K20994]
  Ephx3 (102911134): epoxide hydrolase 3 [K22368; EC 3.3.2.10]
  Ephx4 (102919302): epoxide hydrolase 4 [K22369; EC 3.3.-.-]
  Kpna4 (102922125): importin subunit alpha-4/3 [K23583]
  Kpna3 (102928038): importin subunit alpha-4/3 [K23583]
  Kpna1 (102905348): (RefSeq) importin subunit alpha-5 isoform X1 [K23940]
  Paqr7 (102914710): membrane progestin receptor alpha [K25039]
  Paqr8 (102927967): membrane progestin receptor beta [K25040]

Name of this pathway: Chemical carcinogenesis - receptor activation - Peromyscus maniculatus bairdii (prairie deer mouse)
KEGG pathway pmav05207
Class: Human Diseases > Cancer: overview
